Acetyl-CoA biosynthesis in Sulfurospirillum barnesii SES-3

Class: Metabolic intermediate biosynthesis. Proteins placed by automatic annotation (unreviewed entries).

Sub-pathway: acetyl-CoA from acetate
Step 1 of 2: acetate kinase (EC 2.7.2.1). Genes: ackA (Sulba_1220, I3XX40)
  acetate + ATP = acetyl phosphate + ADP [RHEA:11352]
Step 2 of 2: phosphate acetyltransferase (EC 2.3.1.8). Genes: Sulba_1219 (I3XX39)
  acetyl-CoA + phosphate = acetyl phosphate + CoA [RHEA:19521]
